Pyrimidine metabolism in Streptomyces griseoplanus NRRL B 3064
Subsystem of EMBL GEMs Streptomyces griseoplanus NRRL B 3064, a genome-scale metabolic model of Streptomyces griseoplanus NRRL B 3064. It holds 3 reactions and 3 genes.
The model file names no subsystems; reactions are grouped by the subsystem or pathway that their identifiers have in BiGG, VMH, KEGG or MetaCyc, so a group may be only a fragment of its pathway.

- CTP + H+ + H2O → Ammonium + UTP in the cytosol. DCTP deaminase (EC 3.5.4.13), encoded by WP_055587391.1.
- H2O + UTP → H+ + Phosphate + UDP in the cytosol. Nucleoside-triphosphatase (UTP) (EC 3.6.1.5), encoded by WP_055585974.1.
- DUMP + H+ + 5,10-Methylenetetrahydrofolate + NADPH → DTMP + NADP+ + 5,6,7,8-Tetrahydrofolate in the cytosol. Thymidylate synthase (FAD dependent) (EC 2.1.1.148), encoded by WP_055589704.1.